# Cell wall organisation > pectin > rhamnogalacturonan II > biosynthesis > 2-keto-3-deoxymanno-octulosonic acid (KDO) biosynthesis

Organism: Medicago truncatula
Source: MapMan bin assignment (PLAZA 5.0)

Cell wall organisation > pectin > rhamnogalacturonan II > biosynthesis > 2-keto-3-deoxymanno-octulosonic acid (KDO) biosynthesis > D-arabinose-5-phosphate isomerase (1):
Medtr7g097060

Cell wall organisation > pectin > rhamnogalacturonan II > biosynthesis > 2-keto-3-deoxymanno-octulosonic acid (KDO) biosynthesis > KDO-8-phosphate synthase (1):
- Medtr7g081220

Cell wall organisation > pectin > rhamnogalacturonan II > biosynthesis > 2-keto-3-deoxymanno-octulosonic acid (KDO) biosynthesis > CMP-KDO synthetase (1):
Medtr1g057850

Identifier: 21.3.3.1.2
Parent bin: Cell wall organisation > pectin > rhamnogalacturonan II > biosynthesis
Child terms with annotated genes: Cell wall organisation > pectin > rhamnogalacturonan II > biosynthesis > 2-keto-3-deoxymanno-octulosonic acid (KDO) biosynthesis > D-arabinose-5-phosphate isomerase (1); Cell wall organisation > pectin > rhamnogalacturonan II > biosynthesis > 2-keto-3-deoxymanno-octulosonic acid (KDO) biosynthesis > KDO-8-phosphate synthase (1); Cell wall organisation > pectin > rhamnogalacturonan II > biosynthesis > 2-keto-3-deoxymanno-octulosonic acid (KDO) biosynthesis > CMP-KDO synthetase (1)
